Metabolic network rhea_PICST of Scheffersomyces stipitis (strain ATCC 58785 / CBS 6054 / NBRC 10063 / NRRL Y-11545) (Yeast) (Pichia stipitis): one group of reactions.

- shikimate dehydrogenase (NADP(+)): NADP(+) + shikimate <=> NADPH + H(+) + 3-dehydroshikimate [generic compartment 1]. Genes: ARO1
- D-xylose reductase [NAD(P)H]: NADH + D-xylose + H(+) <=> NAD(+) + xylitol [generic compartment 1]. Genes: GRE3
- 3-isopropylmalate dehydrogenase: NADH + CO2 + 4-methyl-2-oxopentanoate <=> NAD(+) + (2R,3S)-3-isopropylmalate [generic compartment 1]. Genes: LEU2
- D-xylose reductase [NAD(P)H]: D-xylose + NADPH + H(+) <=> NADP(+) + xylitol [generic compartment 1]. Genes: GRE3
- alcohol dehydrogenase: NADH + an aldehyde <=> NAD(+) + a primary alcohol [generic compartment 1]. Genes: ADH1 or ADH2
- alcohol dehydrogenase: a secondary alcohol + NAD(+) <=> NADH + a ketone [generic compartment 1]. Genes: ADH1 or ADH2
- very-long-chain 3-oxoacyl-CoA reductase: NADP(+) + a (3R)-3-hydroxyacyl-CoA <=> NADPH + a very-long-chain 3-oxoacyl-CoA [generic compartment 1]. Genes: YBO9
- L-rhamnose 1-dehydrogenase: NADH + L-rhamnono-1,4-lactone + H(+) <=> NAD(+) + L-rhamnofuranose [generic compartment 1]. Genes: DHG2
- D-xylulose reductase: NADH + D-xylulose + H(+) <=> NAD(+) + xylitol [generic compartment 1]. Genes: XYL2
- D-arabinitol 2-dehydrogenase: D-arabinitol + NAD(+) <=> NADH + D-ribulose + H(+) [generic compartment 1]. Genes: ARD2

Group: Oxidoreductases: acting on the CH-OH group of donors (EC 1.1)
